EMBL GEMs Streptomyces albus subsp albus NRRL F 4971: Reactions with no subsystem
Organism: Streptomyces albus subsp albus NRRL F 4971
21 reactions and 15 genes.

- Arsenate + Reduced thioredoxin → Arsenite + H2O + Oxidized thioredoxin in the cytosol. Arsenate reductase (thioredoxin) (EC 1.20.4.4), encoded by WP_030543643.1.
- O-Acetyl-L-serine + Thiosulfate → Acetate + S-Sulfo-L-cysteine in the cytosol. CYSS2 (EC 2.5.1.47), encoded by WP_030544260.1.
- L-Homocysteine + L-Serine → H2O + L Cystathionine in the cytosol. Cystathionine b synthase, no gene assigned.
- H2O + L Cystathionine → 2-Oxobutanoate + L-Cysteine + Ammonium in the cytosol. Cystathionine g lyase, encoded by WP_078843503.1.
- L-Cysteine + H+ + NADPH → L-Alanine + Hydrogen sulfide + NADP+ in the cytosol. Cysteine lyase (nadph), encoded by WP_030544595.1.
- 0.000215957 10-Formyltetrahydrofolate + 0.497466 L-Alanine + 0.000215957 S-Adenosyl-L-methionine + 0.286451 L-Arginine + 0.233442 L-Asparagine + 0.233442 L-Aspartate + 52.4155 ATP + 0.00504062 Calcium + 0.00504062 Chloride + 0.000557809 CoA + 9.68419e-05 Co2+ + 0.129292 CTP + 0.000686609 Cu2+ + 0.0886878 L-Cysteine + 0.0253397 DATP + 0.0261638 DCTP + 0.0261638 DGTP + 0.0253397 DTTP + 0.000215957 FAD + 0.00650293 Fe2+ + 0.00756142 Fe3+ + 0.254849 L-Glutamine + 0.254849 L-Glutamate + 0.59329 Glycine + 0.208303 GTP + 47.0666 H2O + 0.0917461 L-Histidine + 0.281354 L-Isoleucine + 0.189029 Potassium + 0.436303 L-Leucine + 0.332324 L-Lysine + 0.148832 L-Methionine + 0.00840103 Magnesium + 0.000215957 5,10-Methylenetetrahydrofolate + 0.000669178 Mn2+ + 9.68419e-05 Menaquinol 8 + 0.00177318 NAD+ + 0.000432883 NADP+ + 0.179414 L-Phenylalanine + 0.214074 L-Proline + 0.000215957 Pyridoxal 5'-phosphate + 0.000215957 Riboflavin + 0.208977 L-Serine + 0.004201 Sulfate + 0.000215957 5,6,7,8-Tetrahydrofolate + 0.000215957 Thiamine diphosphate + 0.245675 L-Threonine + 0.0550478 L-Tryptophan + 0.133541 L-Tyrosine + 0.0968419 Undecaprenyl-diphospho-N-acetylmuramoyl-(N-acetylglucosamine)-L-ala-D-glu-meso-2,6-diaminopimeloyl-D-ala-D-ala + 0.139553 UTP + 0.409798 L-Valine + 0.000330231 Zinc → 52.2462 ADP + 52.2462 H+ + 52.242 Phosphate + 0.749462 Diphosphate in the cytosol. Biomass reaction, no gene assigned.
- (S)-3-Hydroxydodecanoyl-CoA ⇌ H2O + Trans Dodec 2 enoyl CoA in the cytosol. 3 hydroxyacyl CoA dehydratase  3 hydroxydodecanoyl CoA, encoded by WP_030548035.1 or WP_078843245.1.
- Reduced FMN + NADP+ → FMN + H+ + NADPH in the cytosol. NAD(P)H-flavin oxidoreductase (EC 1.5.1.39), encoded by WP_030543579.1.
- Acetoacetyl-CoA + H+ + NADH ⇌ NAD+ + S 3 Hydroxybutyryl CoA in the cytosol. 3 hydroxyacyl CoA dehydrogenase  acetoacetyl CoA, encoded by WP_030547424.1.
- S 3 Hydroxybutyryl CoA ⇌ Crotonoyl-CoA + H2O in the cytosol. 3 hydroxyacyl CoA dehydratase  3 hydroxybutanoyl CoA, encoded by WP_030548035.1 or WP_078843245.1.
- (S)-2-Acetolactate + H+ + NADPH → (R)-2,3-Dihydroxy-3-methylbutanoate + NADP+ in the cytosol. Acetohydroxy acid isomeroreductase (EC 1.1.1.86), encoded by WP_030546555.1.
- 3-Oxohexanoyl-CoA + CoA → Acetyl-CoA + Butanoyl-CoA in the cytosol. 3-ketoacyl-CoA thiolase (EC 2.3.1.9), encoded by WP_030544038.1 or WP_051723440.1.
- Acetoacetyl-CoA + Acetyl-CoA + H2O → CoA + H+ + Hydroxymethylglutaryl CoA in the cytosol. Hydroxymethylglutaryl CoA synthase (ir) (EC 2.3.3.10), encoded by WP_030547332.1.
- 3-Oxooctanoyl-CoA + CoA → Acetyl-CoA + Hexanoyl-CoA (n-C6:0CoA) in the cytosol. 3-ketoacyl-CoA thiolase (EC 2.3.1.9), encoded by WP_030544038.1 or WP_051723440.1.
- 3-Oxodecanoyl-CoA + CoA → Acetyl-CoA + Octanoyl-CoA (n-C8:0CoA) in the cytosol. 3-ketoacyl-CoA thiolase (EC 2.3.1.9), encoded by WP_030544038.1 or WP_051723440.1.
- 3-Oxododecanoyl-CoA + CoA → Acetyl-CoA + Decanoyl-CoA (n-C10:0CoA) in the cytosol. 3-ketoacyl-CoA thiolase (EC 2.3.1.9), encoded by WP_030544038.1 or WP_051723440.1.
- 3-Oxotetradecanoyl-CoA + CoA → Acetyl-CoA + Dodecanoyl-CoA (n-C12:0CoA) in the cytosol. 3-ketoacyl-CoA thiolase (EC 2.3.1.9), encoded by WP_030544038.1 or WP_051723440.1.
- 3-Oxohexadecanoyl-CoA + CoA → Acetyl-CoA + Tetradecanoyl-CoA (n-C14:0CoA) in the cytosol. 3-ketoacyl-CoA thiolase (EC 2.3.1.9), encoded by WP_030544038.1 or WP_051723440.1.
- Nicotinate D-ribonucleotide + Diphosphate ⇌ H+ + Nicotinate + 5-Phospho-alpha-D-ribose 1-diphosphate in the cytosol. Nicotinate phosphoribosyltransferase, encoded by WP_030547169.1.
- 3-Phospho-D-glyceroyl phosphate + ADP ⇌ 3-Phospho-D-glycerate + ATP in the cytosol. Phosphoglycerate kinase, encoded by WP_030544639.1.
- D-Glucose 6-phosphate + H2O → D-Glucose + Phosphate in the cytosol. PPGKr (EC 3.1.3.9), encoded by WP_051722857.1.